(S)-allantoin degradation in Ananas comosus

Class: Nitrogen metabolism. Proteins placed by automatic annotation (unreviewed entries).

Sub-pathway: allantoate from (S)-allantoin
Step 1 of 1: allantoinase (EC 3.5.2.5). Genes: LOC109703725 (A0A6P5EEG3)
  (S)-allantoin + H2O = allantoate + H(+) [RHEA:17029]
